Organism: Microbacterium hatanonis. Proteins placed by automatic annotation (unreviewed entries).

Sub-pathway: D-glyceraldehyde 3-phosphate and beta-D-fructose 6-phosphate from D-ribose 5-phosphate and D-xylulose 5-phosphate (non-oxidative stage)
Step 2 of 3: transaldolase (EC 2.2.1.2). Genes: tal (FVP77_05450, A0A5C8I4I5)
  D-sedoheptulose 7-phosphate + D-glyceraldehyde 3-phosphate = D-erythrose 4-phosphate + beta-D-fructose 6-phosphate [RHEA:17053]

Sub-pathway: D-ribulose 5-phosphate from D-glucose 6-phosphate (oxidative stage)
Step 1 of 3: glucose-6-phosphate dehydrogenase (NADP(+)) (EC 1.1.1.49); glucose-6-phosphate dehydrogenase [NAD(P)(+)] (EC 1.1.1.363). Genes: zwf (FVP77_05440, A0A5C8I4U0)
  D-glucose 6-phosphate + NADP(+) = 6-phospho-D-glucono-1,5-lactone + NADPH + H(+) [RHEA:15841]
Step 2 of 3: 6-phosphogluconolactonase (EC 3.1.1.31). Genes: pgl (FVP77_05430, A0A5C8I3V2)
  6-phospho-D-glucono-1,5-lactone + H2O = 6-phospho-D-gluconate + H(+) [RHEA:12556]
Step 3 of 3: phosphogluconate dehydrogenase (NADP(+)-dependent, decarboxylating) (EC 1.1.1.44). Genes: gndA (FVP77_09070, A0A5C8I6J5)
  6-phospho-D-gluconate + NADP(+) = D-ribulose 5-phosphate + CO2 + NADPH [RHEA:10116]

Pathway: pentose phosphate pathway (carbohydrate degradation) in Microbacterium hatanonis.
